One subsystem of Psteckii (Penicillium-GEMs), a genome-scale metabolic model of Penicillium steckii: 3 reactions and 3 genes.
The model file names no subsystems; reactions are grouped by the subsystem or pathway that their identifiers have in BiGG, VMH, KEGG or MetaCyc, so a group may be only a fragment of its pathway.

1. no name _3-HYDROXYBUTYRYL-COA-DEHYDROGENASE-RXN
   NADPH + acetoacetyl-CoA + H+ -> NADP+ + (S)-3-hydroxybutanoyl-CoA  (CCO-CYTOSOL)
   Genes: PENSP13T00000001955

2. no name CARBOXY-CISCIS-MUCONATE-CYCLASE-RXN
   3-carboxy-2,5-dihydro-5-oxofuran-2-acetate <-> 3-carboxy-cis,cis-muconate + H+  (CCO-CYTOSOL)
   Genes: PENSP13T00000004195

3. no name O-PYROCATECHUATE-DECARBOXYLASE-RXN
   H+ + 2,3-dihydroxybenzoate <-> catechol + CO2  (CCO-CYTOSOL)
   Genes: PENSP13T00000009228

Genes: PENSP13T00000001955, PENSP13T00000004195, PENSP13T00000009228

Subsystem: Benzoate degradation